Protein biosynthesis > mRNA quality control > NGD No-Go Decay > Ribosome-associated Quality Control (RQC) complex
Prasinoderma coloniale, MapMan bin assignment (PLAZA 5.0)

Identifier: 17.3.3.2
Parent bin: Protein biosynthesis > mRNA quality control > NGD No-Go Decay
Child terms with annotated genes: Protein biosynthesis > mRNA quality control > NGD No-Go Decay > Ribosome-associated Quality Control (RQC) complex > E3 ubiquitin ligase component LTN1 (1); Protein biosynthesis > mRNA quality control > NGD No-Go Decay > Ribosome-associated Quality Control (RQC) complex > component RQC1 (1); Protein biosynthesis > mRNA quality control > NGD No-Go Decay > Ribosome-associated Quality Control (RQC) complex > component RQC2 (1)

Protein biosynthesis > mRNA quality control > NGD No-Go Decay > Ribosome-associated Quality Control (RQC) complex > E3 ubiquitin ligase component LTN1 (1):
- PRCOL_00002801

Protein biosynthesis > mRNA quality control > NGD No-Go Decay > Ribosome-associated Quality Control (RQC) complex > component RQC1 (1):
PRCOL_00004033

Protein biosynthesis > mRNA quality control > NGD No-Go Decay > Ribosome-associated Quality Control (RQC) complex > component RQC2 (1):
PRCOL_00000926
